Organism: Gossypium trilobum. Proteins placed by automatic annotation (unreviewed entries).

Sub-pathway: pyruvate from L-alanine
Step 1 of 1: alanine--glyoxylate transaminase (EC 2.6.1.44); glycine transaminase (EC 2.6.1.4). Genes: Gotri_015044 (A0A7J9DZM0)
  glyoxylate + L-alanine = glycine + pyruvate [RHEA:24248]
  glycine + 2-oxoglutarate = glyoxylate + L-glutamate [RHEA:14089]

Not placed at a step:
Other members. Genes: Gotri_010032 (A0A7J9EPB6)

Pathway: L-alanine degradation via transaminase pathway (amino-acid degradation) in Gossypium trilobum.
